Tetrahydrofolate biosynthesis in Photobacterium damselae subsp. damselae CIP 102761

Class: Cofactor biosynthesis. Proteins placed by automatic annotation (unreviewed entries).

Sub-pathway: 7,8-dihydrofolate from 2-amino-4-hydroxy-6-hydroxymethyl-7,8-dihydropteridine diphosphate and 4-aminobenzoate
Step 1 of 2: dihydropteroate synthase (EC 2.5.1.15). Genes: VDA_002837 (D0YZX4)
  (7,8-dihydropterin-6-yl)methyl diphosphate + 4-aminobenzoate = 7,8-dihydropteroate + diphosphate [RHEA:19949]
Step 2 of 2: tetrahydrofolate synthase (EC 6.3.2.17); dihydrofolate synthase (EC 6.3.2.12). Genes: VDA_001538 (D0YWU6)
  (6S)-5,6,7,8-tetrahydrofolyl-(gamma-L-Glu)(n) + L-glutamate + ATP = (6S)-5,6,7,8-tetrahydrofolyl-(gamma-L-Glu)(n+1) + ADP + phosphate + H(+) [RHEA:10580]
  7,8-dihydropteroate + L-glutamate + ATP = 7,8-dihydrofolate + ADP + phosphate + H(+) [RHEA:23584]
  10-formyltetrahydrofolyl-(gamma-L-Glu)(n) + L-glutamate + ATP = 10-formyltetrahydrofolyl-(gamma-L-Glu)(n+1) + ADP + phosphate + H(+) [RHEA:51904]
  (6R)-5,10-methylenetetrahydrofolyl-(gamma-L-Glu)(n) + L-glutamate + ATP = (6R)-5,10-methylenetetrahydrofolyl-(gamma-L-Glu)(n+1) + ADP + phosphate + H(+) [RHEA:51912]
